A KEGG organism pathway
Organism: Ancylobacter pratisalsi (Prokaryotes > Bacteria > Alphaproteobacteria > Ancylobacter)
Derived from the reference map by orthology, which does not show that the pathway is active here.

Reaction sequence 1
(1) Propanoyl-CoA => (S)-Methylmalonyl-CoA. ATP + Propanoyl-CoA + HCO3- <=> ADP + Orthophosphate + (S)-Methylmalonyl-CoA (R01859, EC 6.4.1.3). Catalysed by propionyl-CoA carboxylase alpha subunit: G3A50_15275; propionyl-CoA carboxylase beta subunit: G3A50_15280.
(2) (S)-Methylmalonyl-CoA <=> (R)-Methylmalonyl-CoA. (R)-Methylmalonyl-CoA <=> (S)-Methylmalonyl-CoA (R02765, EC 5.1.99.1). Catalysed by methylmalonyl-CoA/ethylmalonyl-CoA epimerase: mce (G3A50_19610).
(3) (R)-Methylmalonyl-CoA <=> Succinyl-CoA (R00833, EC 5.4.99.2). Catalysed by methylmalonyl-CoA mutase: scpA (G3A50_15265), G3A50_15270.

Further reactions
* L-Leucine <=> 4-Methyl-2-oxopentanoate. L-Leucine + 2-Oxoglutarate <=> 4-Methyl-2-oxopentanoate + L-Glutamate (R01090, EC 2.6.1.42). Catalysed by branched-chain amino acid aminotransferase: G3A50_02845, G3A50_16110, G3A50_17960.
* Enzyme N6-(dihydrolipoyl)lysine => Enzyme N6-(lipoyl)lysine. Enzyme N6-(dihydrolipoyl)lysine + NAD+ <=> Enzyme N6-(lipoyl)lysine + NADH + H+ (R07618, EC 1.8.1.4). Catalysed by dihydrolipoyl dehydrogenase: G3A50_15000, lpdA (G3A50_19865).
* (S)-3-Hydroxy-3-methylglutaryl-CoA => Acetoacetate. (S)-3-Hydroxy-3-methylglutaryl-CoA <=> Acetyl-CoA + Acetoacetate (R01360, EC 4.1.3.4). Catalysed by hydroxymethylglutaryl-CoA lyase: G3A50_04830, G3A50_18595.
* 2-Methylbut-2-enoyl-CoA => (2S,3S)-3-Hydroxy-2-methylbutanoyl-CoA. (2S,3S)-3-Hydroxy-2-methylbutanoyl-CoA <=> 2-Methylbut-2-enoyl-CoA + H2O (R04204, EC 4.2.1.17). Catalysed by enoyl-CoA hydratase: G3A50_15810.
* Acetyl-CoA <=> Acetoacetyl-CoA. 2 Acetyl-CoA <=> CoA + Acetoacetyl-CoA (R00238, EC 2.3.1.9). Catalysed by acetyl-CoA C-acetyltransferase: G3A50_05460.
* 2-Methylprop-2-enoyl-CoA => (S)-3-Hydroxyisobutyryl-CoA. 2-Methylprop-2-enoyl-CoA + H2O <=> (S)-3-Hydroxyisobutyryl-CoA (R04224, EC 4.2.1.17). Catalysed by enoyl-CoA hydratase: G3A50_15810.
* (S)-Methylmalonate semialdehyde => Methylmalonate. (S)-Methylmalonate semialdehyde + NAD+ + H2O <=> Methylmalonate + NADH + H+ (R03869, EC 1.2.1.3). Catalysed by aldehyde dehydrogenase (NAD+): G3A50_13020, G3A50_21190.
* Methylmalonate => (R)-Methylmalonyl-CoA. Methylmalonate + CoA + ATP <=> (R)-Methylmalonyl-CoA + AMP + Diphosphate (R03383, EC 6.2.1.-). Catalysed by malonyl-CoA/methylmalonyl-CoA synthetase: G3A50_18560.
* 3-Methylcrotonyl-CoA <=> 3-Hydroxyisovaleryl-CoA. 3-Hydroxyisovaleryl-CoA <=> 3-Methylcrotonyl-CoA + H2O (R04137, EC 4.2.1.17). Catalysed by enoyl-CoA hydratase: G3A50_15810.
* Acetoacetate => Acetoacetyl-CoA. ATP + Acetoacetate + CoA <=> AMP + Diphosphate + Acetoacetyl-CoA (R01357, EC 6.2.1.16). Catalysed by acetoacetyl-CoA synthetase: G3A50_15905.
* L-Valine <=> 3-Methyl-2-oxobutanoic acid. L-Valine + 2-Oxoglutarate <=> 3-Methyl-2-oxobutanoic acid + L-Glutamate (R01214, EC 2.6.1.42). Catalysed by branched-chain amino acid aminotransferase: G3A50_02845, G3A50_16110, G3A50_17960.
* 2-Methyl-3-oxopropanoate => Propanoyl-CoA. 2-Methyl-3-oxopropanoate + CoA + NAD+ <=> Propanoyl-CoA + CO2 + NADH + H+ (R00922, EC 1.2.1.27). Catalysed by malonate-semialdehyde dehydrogenase (acetylating) / methylmalonate-semialdehyde dehydrogenase: G3A50_10375.
* L-Isoleucine <=> (S)-3-Methyl-2-oxopentanoic acid. L-Isoleucine + 2-Oxoglutarate <=> (S)-3-Methyl-2-oxopentanoic acid + L-Glutamate (R02199, EC 2.6.1.42). Catalysed by branched-chain amino acid aminotransferase: G3A50_02845, G3A50_16110, G3A50_17960.
* L-3-Aminoisobutanoate <=> (S)-Methylmalonate semialdehyde. L-Alanine + (S)-Methylmalonate semialdehyde <=> Pyruvate + L-3-Aminoisobutanoate (R04187, EC 2.6.1.18). Catalysed by beta-alanine--pyruvate transaminase: G3A50_12305.

This pathway is Valine, leucine and isoleucine degradation - Ancylobacter pratisalsi.
KEGG pathway apra00280
Class: Metabolism > Amino acid metabolism

Modules complete in this genome
* Propanoyl-CoA metabolism, propanoyl-CoA => succinyl-CoA (M00741)
